Organism: Oryza punctata. Proteins placed by automatic annotation (unreviewed entries).

Sub-pathway: L-leucine from 3-methyl-2-oxobutanoate
Step 1 of 4: 2-isopropylmalate synthase (EC 2.3.3.13). Genes: OPUNC11G02400 (A0A0E0MCB9), OPUNC12G02350 (A0A0E0MJH0)
  3-methyl-2-oxobutanoate + acetyl-CoA + H2O = (2S)-2-isopropylmalate + CoA + H(+) [RHEA:21524]
Step 3 of 4: 3-isopropylmalate dehydrogenase (EC 1.1.1.85). Genes: OPUNC03G25590 (A0A0E0KGZ7)
  (2R,3S)-3-isopropylmalate + NAD(+) = 4-methyl-2-oxopentanoate + CO2 + NADH [RHEA:32271]

Not placed at a step:
Other members. Genes: OPUNC02G01420 (A0A0E0JUY3)

Pathway: L-leucine biosynthesis (amino-acid biosynthesis) in Oryza punctata.
